# Ribosome - Kutzneria albida
KEGG pathway kal03010
Organism: Kutzneria albida (Prokaryotes > Bacteria > Actinomycetota > Kutzneria)
Projected from a reference pathway through KEGG orthologs, so not all of it need apply to this organism.
Class: Genetic Information Processing > Translation

## Genes
- KALB_2618: 30S ribosomal protein S1 [K02945]
- KALB_7300: hypothetical protein [K02967]
- KALB_8217: hypothetical protein [K02982]
- KALB_8195: hypothetical protein [K02986]
- KALB_8206: hypothetical protein [K02988]
- KALB_8759: hypothetical protein [K02990]
- KALB_8227: hypothetical protein [K02992]
- KALB_8209: hypothetical protein [K02994]
- KALB_8177: hypothetical protein [K02996]
- KALB_8224: hypothetical protein [K02946]
- KALB_8196: hypothetical protein [K02948]
- KALB_8228: hypothetical protein [K02950]
- KALB_8197: hypothetical protein [K02952]
- KALB_8210: hypothetical protein [K02954]
- KALB_713: hypothetical protein [K02954]
- KALB_7194: hypothetical protein [K02956]
- KALB_7315: hypothetical protein [K02959]
- KALB_8214: hypothetical protein [K02961]
- KALB_8761: hypothetical protein [K02963]
- KALB_712: hypothetical protein [K02963]
- KALB_8219: hypothetical protein [K02965]
- KALB_1636: hypothetical protein [K02968]
- KALB_8252: hypothetical protein [K02863]
- KALB_8220: hypothetical protein [K02886]
- KALB_8223: hypothetical protein [K02906]
- KALB_8222: hypothetical protein [K02926]
- KALB_8211: hypothetical protein [K02931]
- KALB_8208: hypothetical protein [K02933]
- KALB_8249: hypothetical protein [K02935]
- KALB_8762: hypothetical protein [K02939]
- KALB_8250: hypothetical protein [K02864]
- KALB_8253: hypothetical protein [K02867]
- KALB_350: 50S ribosomal protein L11 [K02867]
- KALB_8178: hypothetical protein [K02871]
- KALB_8213: hypothetical protein [K02874]
- KALB_8204: hypothetical protein [K02876]
- KALB_8216: hypothetical protein [K02878]
- KALB_8193: hypothetical protein [K02879]
- KALB_8207: hypothetical protein [K02881]
- KALB_7311: hypothetical protein [K02884]
- KALB_6470: hypothetical protein [K02887]
- KALB_1607: hypothetical protein [K02888]
- KALB_8218: hypothetical protein [K02890]
- KALB_8221: hypothetical protein [K02892]
- KALB_8212: hypothetical protein [K02895]
- KALB_787: 50S ribosomal protein L25 [K02897]
- KALB_1608: hypothetical protein [K02899]
- KALB_7375: hypothetical protein [K02902]
- KALB_715: hypothetical protein [K02902]
- KALB_8215: hypothetical protein [K02904]
- KALB_8205: hypothetical protein [K02907]
- KALB_7623: hypothetical protein [K02909]
- KALB_717: hypothetical protein [K02909]
- KALB_7354: hypothetical protein [K02911]
- KALB_718: hypothetical protein [K02911]
- KALB_8259: hypothetical protein [K02913]
- KALB_714: hypothetical protein [K02913]
- KALB_8841: hypothetical protein [K02914]
- KALB_6471: hypothetical protein [K02916]
- KALB_8198: hypothetical protein [K02919]
- KALB_8893: 16S ribosomal RNA [K01977]
- KALB_8894: 16S ribosomal RNA [K01977]
- KALB_8892: 16S ribosomal RNA [K01977]
- KALB_9169: 23S ribosomal RNA [K01980]
- KALB_8890: 23S ribosomal RNA [K01980]
- KALB_8891: 23S ribosomal RNA [K01980]
- KALB_9170: 5S ribosomal RNA [K01985]
- KALB_9171: 5S ribosomal RNA [K01985]
- KALB_9173: 5S ribosomal RNA [K01985]
